Organism: Asparagus officinalis

Inferred computationally, by protein orthology, from the curated rice pathway; names of forms and residue numbers follow that pathway's proteins.

Steps in order:

Step 1. Adenosylhomocysteinase
Inputs: AdoHcy + H2O
Outputs: LHCYS + Ade-Rib
Compartment: cytosol
Catalysed by: Homologues of adenosylhomocysteinase (LOC_OS11G26850.1), adenosylhomocysteinase activity (EC 3.13.2.1)
Where:
  AdoHcy = S-adenosyl-L-homocysteine zwitterion
  LHCYS = L-homocysteine
  Ade-Rib = adenosine
  Homologues of adenosylhomocysteinase (LOC_OS11G26850.1) = any of A4U43_C09F12150, A4U43_C02F15540
Followed by: step 2

Step 2. 5-methyltetrahydropteroyltriglutamate--homocysteine S-methyltransferase
Inputs: LHCYS + 5-methyltetrahydropteroyltri-L-glutamate
Outputs: L-Met + tetrahydropteroyltri-L-glutamate
Compartment: cytosol
Catalysed by: Homologues of 5-methyltetrahydropteroyltriglutamate--homocysteine methyltransferase (LOC_OS12G42876.1), 5-methyltetrahydropteroyltriglutamate-homocysteine S-methyltransferase activity (EC 2.1.1.14)
Where:
  5-methyltetrahydropteroyltri-L-glutamate = 5-methyltetrahydropteroyltri-L-glutamic acid
  L-Met = L-methionine zwitterion
  tetrahydropteroyltri-L-glutamate = tetrahydropteroyltri-L-glutamic acid
  Homologues of 5-methyltetrahydropteroyltriglutamate--homocysteine methyltransferase (LOC_OS12G42876.1) = any of A4U43_C07F33400, LOC109832931
Follows, from another pathway: cystathionine beta-lyase

Genes (4): A4U43_C02F15540, A4U43_C07F33400, A4U43_C09F12150, LOC109832931

These steps make up the pathway: S-adenosyl-L-methionine cycle
Plant Reactome R-AOF-1119501; GO: L-methionine cycle (GO:0033353)

Parent pathway: Amino acid metabolism